# Starch and sucrose metabolism - Pantoea agglomerans C410P1
KEGG pathway pagc00500
Organism: Pantoea agglomerans C410P1 (Prokaryotes > Bacteria > Enterobacteria > Pantoea)
Derived from the reference map by orthology, which does not show that the pathway is active here.
Class: Metabolism > Carbohydrate metabolism

## Glycogen degradation, glycogen => glucose-6P (module M00855, complete in this genome)
Step 1: Starch => D-Glucose 1-phosphate. Starch + Orthophosphate <=> Amylose + D-Glucose 1-phosphate (R02111, EC 2.4.1.1). Catalysed by glycogen phosphorylase: BEE12_05285, BEE12_05355, BEE12_19855; 4-alpha-glucanotransferase: BEE12_05280, BEE12_19850; glycogen debranching enzyme: BEE12_05370.
Step 2: D-Glucose 1-phosphate <=> D-Glucose 6-phosphate (R08639, EC 5.4.2.2). Catalysed by phosphoglucomutase: BEE12_12440.

## Trehalose biosynthesis, D-glucose-1P => trehalose (module M00565, partly present)
Step 1: D-Glucose 1-phosphate => ADP-glucose. Reaction R00948. No gene is listed for this step.
Step 2: ADP-glucose => Amylose. Reaction R02421. No gene is listed for this step.
Step 3: Amylose <=> Starch (R02110, EC 2.4.1.18). Catalysed by 1,4-alpha-glucan branching enzyme: BEE12_05375.
Step 4: Starch => Maltodextrin. Starch + n H2O <=> (n+1) Maltodextrin (R11261, EC 3.2.1.68). Catalysed by isoamylase: BEE12_15650.
Step 5: Maltodextrin <=> 1-alpha-D-[(1->4)-alpha-D-Glucosyl](n-1)-alpha-D-glucopyranoside (R01824, EC 5.4.99.15). Catalysed by (1->4)-alpha-D-glucan 1-alpha-D-glucosylmutase: BEE12_15655.
Step 6: 1-alpha-D-[(1->4)-alpha-D-Glucosyl](n-1)-alpha-D-glucopyranoside => alpha,alpha-Trehalose. 1-alpha-D-[(1->4)-alpha-D-Glucosyl](n-1)-alpha-D-glucopyranoside + H2O <=> alpha,alpha-Trehalose + Maltodextrin (R11256, EC 3.2.1.141). Catalysed by maltooligosyltrehalose trehalohydrolase: BEE12_15660.

## Further reactions
D-Glucose 1-phosphate => UDP-glucose. UTP + D-Glucose 1-phosphate <=> Diphosphate + UDP-glucose (R00289, EC 2.7.7.9). Catalysed by UTP--glucose-1-phosphate uridylyltransferase: BEE12_00470, BEE12_17610.
D-Glucose => D-Glucose 6-phosphate. ATP + D-Glucose <=> ADP + D-Glucose 6-phosphate (R00299, EC 2.7.1.2). Catalysed by glucokinase: BEE12_01530.
alpha,alpha-Trehalose => D-Glucose. alpha,alpha-Trehalose + H2O <=> 2 D-Glucose (R00010, EC 3.2.1.28). Catalysed by alpha,alpha-trehalase: BEE12_03540, treA (BEE12_14600).
D-Glucose 6-phosphate <=> D-Fructose 6-phosphate (R00771, EC 5.3.1.9). Catalysed by glucose-6-phosphate isomerase: BEE12_08000.
UDP-glucose + D-Glucose 6-phosphate => alpha,alpha'-Trehalose 6-phosphate. UDP-glucose + alpha-D-Glucose 6-phosphate <=> UDP + alpha,alpha'-Trehalose 6-phosphate (R02737, EC 2.4.1.15). Catalysed by trehalose 6-phosphate synthase: BEE12_18560, BEE12_20850.
alpha,alpha-Trehalose => alpha,alpha'-Trehalose 6-phosphate. alpha,alpha-Trehalose + Protein N(pi)-phospho-L-histidine <=> alpha,alpha'-Trehalose 6-phosphate + Protein histidine (R02780, EC 2.7.1.201). Catalysed by sugar PTS system EIIA component: BEE12_01670.
Cellobiose => D-Glucose. Cellobiose + H2O <=> 2 D-Glucose (R00306, EC 3.2.1.21). Catalysed by beta-glucosidase: BEE12_12900.
Cellobiose => 6-Phospho-beta-D-glucosyl-(1,4)-D-glucose. Protein N(pi)-phospho-L-histidine + Cellobiose <=> Protein histidine + 6-Phospho-beta-D-glucosyl-(1,4)-D-glucose (R11172, EC 2.7.1.205). Catalysed by cellobiose PTS system EIIA component: BEE12_03125, BEE12_23435; cellobiose PTS system EIIB component: BEE12_03110, BEE12_23450; cellobiose PTS system EIIC component: BEE12_03120, BEE12_23445.
6-Phospho-beta-D-glucosyl-(1,4)-D-glucose => D-Glucose 6-phosphate + D-Glucose. 6-Phospho-beta-D-glucosyl-(1,4)-D-glucose + H2O <=> D-Glucose + D-Glucose 6-phosphate (R00839, EC 3.2.1.86). Catalysed by 6-phospho-beta-glucosidase: BEE12_03115, BEE12_03205, BEE12_20445, BEE12_21015, BEE12_23440.
Cellodextrin => Cellobiose + D-Glucose. Cellodextrin + (n-2) H2O <=> (n-2) D-Glucose + Cellobiose (R02887, EC 3.2.1.21). Catalysed by beta-glucosidase: BEE12_12900.
Starch <=> Dextrin + Maltose (R02112, EC 3.2.1.1). Catalysed by alpha-amylase: BEE12_18700.
Maltose => D-Glucose. Maltose + H2O <=> 2 D-Glucose (R00028, EC 3.2.1.20). Catalysed by alpha-glucosidase: BEE12_03650.
Maltose => Maltose 6'-phosphate. Protein N(pi)-phospho-L-histidine + Maltose <=> Protein histidine + Maltose 6'-phosphate (R04111, EC 2.7.1.208). Catalysed by sugar PTS system EIIA component: BEE12_01670; maltose/glucose PTS system EIICB component: BEE12_15950, BEE12_17325.
Maltose => D-Glucose + Amylose. Amylose + n D-Glucose <=> n Maltose (R05196, EC 2.4.1.25). Catalysed by 4-alpha-glucanotransferase: BEE12_05280, BEE12_19850.
Maltodextrin => Maltose. Maltodextrin + H2O <=> Maltose (R11262, EC 3.2.1.1). Catalysed by alpha-amylase: BEE12_18700.
Sucrose => D-Glucose + D-Fructose. Sucrose + H2O <=> D-Fructose + D-Glucose (R00801, EC 3.2.1.20, 3.2.1.26). Catalysed by alpha-glucosidase: BEE12_03650; beta-fructofuranosidase: BEE12_23235.
D-Fructose => D-Fructose 6-phosphate. ATP + D-Fructose <=> ADP + D-Fructose 6-phosphate (R00760, EC 2.7.1.4). Catalysed by fructokinase: BEE12_11325, BEE12_23220.
Sucrose => Sucrose 6-phosphate. Sucrose + Protein N(pi)-phospho-L-histidine <=> Sucrose 6-phosphate + Protein histidine (R00811, EC 2.7.1.211). Catalysed by sucrose PTS system EIIBCA or EIIBC component: BEE12_23230.
Sucrose 6-phosphate => D-Fructose + D-Glucose 6-phosphate. Sucrose 6-phosphate + H2O <=> D-Fructose + D-Glucose 6-phosphate (R03921, EC 3.2.1.26). Catalysed by beta-fructofuranosidase: BEE12_23235.
UDP-glucose => Cellulose. UDP-glucose + Cellulose <=> UDP + Cellulose (R02889, EC 2.4.1.12). Catalysed by cellulose synthase (UDP-forming): BEE12_07295, bcsA (BEE12_07345).
beta-D-Glucoside => D-Glucose. beta-D-Glucoside + H2O <=> D-Glucose + ROH (R03527, EC 3.2.1.21). Catalysed by beta-glucosidase: BEE12_12900.

## Modules complete in this genome
Glycogen degradation, glycogen => glucose-6P (M00855)
